Malonyl-CoA biosynthesis in Roseobacter cerasinus

Class: Lipid metabolism. Proteins placed by automatic annotation (unreviewed entries).

Sub-pathway: malonyl-CoA from acetyl-CoA
Step 1 of 1: biotin carboxylase (EC 6.3.4.14). Genes: accC (So717_15980, A0A640VSG4)
  N(6)-biotinyl-L-lysyl-[protein] + hydrogencarbonate + ATP = N(6)-carboxybiotinyl-L-lysyl-[protein] + ADP + phosphate + H(+) [RHEA:13501]
Step 1 of 1: acetyl-CoA carboxytransferase (EC 2.1.3.15). Genes: accD (So717_09960, A0A640VLS5), accA (So717_22910, A0A640VQ32)
  N(6)-carboxybiotinyl-L-lysyl-[protein] + acetyl-CoA = N(6)-biotinyl-L-lysyl-[protein] + malonyl-CoA [RHEA:54728]
